[NiFe] hydrogenase maturation in Reinekea marinisedimentorum

Class: Protein modification. Proteins placed by automatic annotation (unreviewed entries).

Member. Genes: BCF53_12232 (A0A4R3HUM6)
  C-terminal L-cysteinyl-[HypE protein] + carbamoyl phosphate + ATP + H2O = C-terminal S-carboxamide-L-cysteinyl-[HypE protein] + AMP + phosphate + diphosphate + H(+) [RHEA:55636]
